# Cell cycle organisation > mitosis and meiosis > metaphase to anaphase transition > Anaphase-Promoting Complex/Cyclosome (APC/C)-dependent ubiquitination > APC/C E3 ubiquitin protein ligase complex > catalytic core subcomplex > component APC10

Organism: Vanilla planifolia
Source: MapMan bin assignment (PLAZA 5.0)

Genes assigned to this bin (1):
- HPP92_023420

Identifier: 13.3.3.1.1.3.2
Parent bin: Cell cycle organisation > mitosis and meiosis > metaphase to anaphase transition > Anaphase-Promoting Complex/Cyclosome (APC/C)-dependent ubiquitination > APC/C E3 ubiquitin protein ligase complex > catalytic core subcomplex
